Chorismate biosynthesis in Fusarium ambrosium

Class: Metabolic intermediate biosynthesis. Proteins placed by automatic annotation (unreviewed entries).

Sub-pathway: chorismate from D-erythrose 4-phosphate and phosphoenolpyruvate
Step 1 of 7: 3-deoxy-7-phosphoheptulonate synthase (EC 2.5.1.54). Genes: CDV31_007293 (A0A428U7C7)
  D-erythrose 4-phosphate + phosphoenolpyruvate + H2O = 7-phospho-2-dehydro-3-deoxy-D-arabino-heptonate + phosphate [RHEA:14717]
Step 6 of 7: 3-phosphoshikimate 1-carboxyvinyltransferase (EC 2.5.1.19); 3-dehydroquinate synthase (EC 4.2.3.4); 3-dehydroquinate dehydratase (EC 4.2.1.10); shikimate dehydrogenase (NADP(+)) (EC 1.1.1.25); shikimate kinase (EC 2.7.1.71). Genes: CDV31_016643 (A0A428S5G3)
  3-phosphoshikimate + phosphoenolpyruvate = 5-O-(1-carboxyvinyl)-3-phosphoshikimate + phosphate [RHEA:21256]
  7-phospho-2-dehydro-3-deoxy-D-arabino-heptonate = 3-dehydroquinate + phosphate [RHEA:21968]
  3-dehydroquinate = 3-dehydroshikimate + H2O [RHEA:21096]
  shikimate + NADP(+) = 3-dehydroshikimate + NADPH + H(+) [RHEA:17737]
  shikimate + ATP = 3-phosphoshikimate + ADP + H(+) [RHEA:13121]

Not placed at a step:
Other members. Genes: CDV31_004354 (A0A428UR34)
